Type II secretion/Type IV pili in Candidatus Accumulibacter similis

Genome GCA_013347225.1 (Betaproteobacteria); 19 of 27 orthologous groups present.

- FimT, Type IV pilus assembly protein FimT or FimU (COG4970): HT579_09990 (QKS29208.1, 193 aa)
- GspD, Type II/type III secretion systems/type IV pilus secretin GspD/PulD/PilQ/YscC/InvG/EscC/HrcC,GspD/ SctC family (COG1450): HT579_06900 (QKS28673.1, 606 aa)
- GspE, Type II secretion system/type IV pilus assembly ATPase GspE/PulE/PilB (COG2804): HT579_00710 (QKS27613.1, 571 aa), HT579_06910 (QKS28675.1, 570 aa), HT579_16110 (QKS30305.1, 597 aa), HT579_18410 (QKS30718.1, 567 aa), HT579_19435 (QKS31727.1, 776 aa)
- GspF, Type II secretion system/type IV pilus membrane platform protein GspF/PulF/PilC (COG1459): HT579_00715 (QKS27614.1, 412 aa), HT579_06915 (QKS28676.1, 400 aa), HT579_18405 (QKS30717.1, 398 aa)
- GspL, Type II secretion system/type IV pilus alignment protein GspL/PulL/PilM (COG4972): HT579_02645 (QKS31457.1, 344 aa)
- GspM, Type II secretion system/type IV pilus alignment protein GspM/PulM/PilN (COG3166): HT579_02640 (QKS27947.1, 188 aa)
- GspO, Type II secretion system/type IV prepilin peptidase GspO/PulO/PilD (COG1989): HT579_00720 (QKS27615.1, 287 aa)
- GspO, Type II secretion system/type IV prepilin peptidase GspO/PulO/PilD (COG2165): HT579_18400 (QKS30716.1, 164 aa), HT579_18440 (QKS30723.1, 177 aa), HT579_18445 (QKS30724.1, 146 aa), HT579_18450 (QKS30725.1, 219 aa)
- ComE, Type II secretion system/DNA uptake membrane channel ComE/HofQ (COG4796): HT579_02625 (QKS27945.1, 686 aa), HT579_18435 (QKS31711.1, 755 aa)
- PilO, Type II secretion system/type IV pilus alignment protein PilO (COG3167): HT579_02635 (QKS27946.1, 223 aa)
- FimV, Type IV pilus assembly protein FimV (COG3170): HT579_04710 (QKS28296.1, 601 aa), HT579_06715 (QKS28639.1, 1020 aa)
- PilE, Type IV pilus minor pilin/pseudopilin PilE (COG4968): HT579_09995 (QKS29209.1, 152 aa), HT579_19430 (QKS30899.1, 60 aa), HT579_20120 (QKS31020.1, 65 aa)
- PilF, Type IV pilus assembly pilotin PilF, contains TPR repeats (COG3063): HT579_05475 (QKS28431.1, 928 aa), HT579_11645 (QKS29502.1, 266 aa), HT579_17900 (QKS30627.1, 992 aa), HT579_20680 (QKS31126.1, 113 aa), HT579_21530 (QKS31281.1, 218 aa)
- PilJ, PilJ domain of type IV pilus chemoreceptor PilJ (COG6004): HT579_17555 (QKS30561.1, 724 aa)
- PilT, Type IV pilus retraction ATPase PilT/PilU (COG2805): HT579_17615 (QKS30573.1, 348 aa)
- PilV, Type IV pilus minor pilin/pseudopilin PilV (COG4967): HT579_09985 (QKS29207.1, 156 aa)
- PilW, Type IV pilus minor pilin/pseudopilin PilW (COG4966): HT579_09980 (QKS29206.1, 358 aa)
- PilX, Type IV pilus assembly protein PilX (COG4726): HT579_09975 (QKS29205.1, 216 aa)
- PilY1, Type IV pilus tip-associated adhesin PilY1 (COG3419): HT579_09970 (QKS29204.1, 2039 aa)
Not found in this genome: EpsS (COG6003), GspC (COG3031), GspN (COG6001), GspS (COG6002), PulJ (COG4795), PilA (COG4969), PilX2 (COG6006), PilY2 (COG6005)
